N-acetylneuraminate degradation in Oenanthe oenanthe

Class: Amino-sugar metabolism. Proteins placed by automatic annotation (unreviewed entries).

Sub-pathway: D-fructose 6-phosphate from N-acetylneuraminate
Step 4 of 5: N-acetylglucosamine-6-phosphate deacetylase (EC 3.5.1.25). Genes: Amdhd2 (OENOEN_R06538, A0A7L1EGT2)
  N-acetyl-D-glucosamine 6-phosphate + H2O = D-glucosamine 6-phosphate + acetate [RHEA:22936]
